# Protein modification > cysteine disulfide formation > endoplasmic reticulum > protein disulfide isomerase (PDI-S)

Organism: Aegilops tauschii
Source: MapMan bin assignment (PLAZA 5.0)

Genes assigned to this bin (1):
- AET1Gv20254100

Identifier: 18.12.1.6
Parent bin: Protein modification > cysteine disulfide formation > endoplasmic reticulum
